MapMan bin: Protein biosynthesis > ribosome biogenesis > small ribosomal subunit (SSU) > SSU processome > pre-40S ribosomal subunit nuclear assembly > MPP10 module
Species: Brassica napus
Database: MapMan bin assignment (PLAZA 5.0)
Identifier: 17.1.3.2.1.1
Parent bin: Protein biosynthesis > ribosome biogenesis > small ribosomal subunit (SSU) > SSU processome > pre-40S ribosomal subunit nuclear assembly
Child terms with annotated genes: Protein biosynthesis > ribosome biogenesis > small ribosomal subunit (SSU) > SSU processome > pre-40S ribosomal subunit nuclear assembly > MPP10 module > assembly factor (Imp3) (4); Protein biosynthesis > ribosome biogenesis > small ribosomal subunit (SSU) > SSU processome > pre-40S ribosomal subunit nuclear assembly > MPP10 module > assembly factor (Imp4) (2); Protein biosynthesis > ribosome biogenesis > small ribosomal subunit (SSU) > SSU processome > pre-40S ribosomal subunit nuclear assembly > MPP10 module > assembly factor (Mpp10) (3)

Protein biosynthesis > ribosome biogenesis > small ribosomal subunit (SSU) > SSU processome > pre-40S ribosomal subunit nuclear assembly > MPP10 module > assembly factor (Imp3) (4):
- A02p03200
- A03p07340
- C02p07950
- C03p08530

Protein biosynthesis > ribosome biogenesis > small ribosomal subunit (SSU) > SSU processome > pre-40S ribosomal subunit nuclear assembly > MPP10 module > assembly factor (Imp4) (2):
A09p15310, C09p18580

Protein biosynthesis > ribosome biogenesis > small ribosomal subunit (SSU) > SSU processome > pre-40S ribosomal subunit nuclear assembly > MPP10 module > assembly factor (Mpp10) (3):
- A07p17440
- A09p09960
- C09p11820
